A KEGG organism pathway
Organism: Streptomyces peucetius subsp. caesius (Prokaryotes > Bacteria > Actinomycetota > Streptomyces)
Derived from the reference map by orthology, which does not show that the pathway is active here.

[Interactions and regulation (reference wiring, genes placed by orthology)]
* CGZ69_31125 [penP] inhibits beta-Lactam antibiotics.
* beta-Lactam antibiotics inhibits CGZ69_00690 [mrcA]/CGZ69_22750 [mrcA] and CGZ69_09010 [ftsI].
* beta-Lactam antibiotics indirectly activates CGZ69_07540 [oppA] group (CGZ69_07540 [oppA], CGZ69_23045 [oppA], CGZ69_23080 [oppA], CGZ69_23050 [oppB], CGZ69_23085 [oppB], CGZ69_23055 [oppC], CGZ69_23090 [oppC], CGZ69_23095 [oppD], CGZ69_23065 [oppF], CGZ69_23100 [oppF]).
* beta-Lactam antibiotics activates CGZ69_04270 [blaR1].
* CGZ69_07540 [oppA] group indirectly activates CGZ69_12480 [nagZ]/CGZ69_23695 [nagZ].

[Genes]
* CGZ69_12480: beta-N-acetylhexosaminidase [K01207; EC 3.2.1.52]
* CGZ69_23695: sugar hydrolase [K01207; EC 3.2.1.52]
* CGZ69_07540: hypothetical protein [K15580]
* CGZ69_23045: peptide ABC transporter substrate-binding protein [K15580]
* CGZ69_23080: peptide ABC transporter substrate-binding protein [K15580]
* CGZ69_23050: ABC transporter permease [K15581]
* CGZ69_23085: ABC transporter permease [K15581]
* CGZ69_23055: peptide ABC transporter permease [K15582]
* CGZ69_23090: peptide ABC transporter permease [K15582]
* CGZ69_23095: methionine ABC transporter ATP-binding protein [K15583]
* CGZ69_23065: peptide ABC transporter ATP-binding protein [K10823]
* CGZ69_23100: peptide ABC transporter ATP-binding protein [K10823]
* CGZ69_04270: hypothetical protein [K02172]
* CGZ69_31125: class A beta-lactamase [K17836; EC 3.5.2.6]
* CGZ69_00690: glycosyl transferase [K05366; EC 2.4.99.28, 3.4.16.4]
* CGZ69_22750: penicillin-binding protein [K05366; EC 2.4.99.28, 3.4.16.4]
* CGZ69_09010: cell division protein [K03587; EC 3.4.16.4]

This pathway is beta-Lactam resistance - Streptomyces peucetius subsp. caesius.
KEGG pathway speu01501
Class: Human Diseases > Drug resistance: antimicrobial
